One subsystem of EMBL GEMs Acinetobacter harbinensis HITLi 7, a genome-scale metabolic model of Acinetobacter harbinensis HITLi 7: 18 reactions and 14 genes.
The model file names no subsystems; reactions are grouped by the subsystem or pathway that their identifiers have in BiGG, VMH, KEGG or MetaCyc, so a group may be only a fragment of its pathway.

1. 3-hydroxyisobutyryl-CoA hydrolase, EC 3.1.2.4
   H2O + (S)-3-Hydroxyisobutyryl-CoA → CoA + H+ + 3-Hydroxy-2-methylpropanoate  (cytosol)

2. 3-hydroxyisobutyrate dehydrogenase, EC 1.1.1.35
   NAD+ + 3-Hydroxy-2-methylpropanoate → H+ + NADH + (S)-Methylmalonate semialdehyde  (cytosol)
   Genes: WP_039622137.1 or WP_039624160.1

3. Acetolactate synthase, EC 2.2.1.6
   H+ + 2 Pyruvate → (S)-2-Acetolactate + CO2  (cytosol)
   Genes: WP_039621020.1 and WP_039621023.1

4. Ketol-acid reductoisomerase (2,3-dihydroxy-3-methylbutanoate), EC 1.1.1.86
   (R)-2,3-Dihydroxy-3-methylbutanoate + NADP+ ⇌ (S)-2-Acetolactate + H+ + NADPH  (cytosol)
   Genes: WP_039621025.1

5. Acyl CoA dehydrogenase  isobutyryl CoA, EC 1.3.99.2
   O2 + 2 Isobutyryl-CoA → 2 H2O + 2 2-Methylprop-2-enoyl-CoA  (cytosol)
   Genes: WP_039619801.1 or WP_039624196.1

6. Dihydroxy-acid dehydratase (2,3-dihydroxy-3-methylbutanoate), EC 4.2.1.9
   (R)-2,3-Dihydroxy-3-methylbutanoate → 3-Methyl-2-oxobutanoate + H2O  (cytosol)
   Genes: WP_039620444.1

7. 2-isopropylmalate synthase, EC 2.3.3.13
   3-Methyl-2-oxobutanoate + Acetyl-CoA + H2O → 3-Carboxy-3-hydroxy-4-methylpentanoate + CoA + H+  (cytosol)
   Genes: WP_039621110.1

8. 2-isopropylmalate hydratase, EC 4.2.1.33
   2-Isopropylmaleate + H2O ⇌ 3-Carboxy-3-hydroxy-4-methylpentanoate  (cytosol)
   Genes: WP_039620931.1 and WP_039620933.1

9. Valine transaminase, EC 2.6.1.6
   2-Oxoglutarate + L-Valine ⇌ 3-Methyl-2-oxobutanoate + L-Glutamate  (cytosol)
   Genes: WP_039623640.1

10. Isoleucine transaminase, EC 2.6.1.42
   2-Oxoglutarate + L-Isoleucine ⇌ (S)-3-Methyl-2-oxopentanoate + L-Glutamate  (cytosol)
   Genes: WP_039623640.1

11. Leucine transaminase (irreversible), EC 2.6.1.67
   4-Methyl-2-oxopentanoate + L-Glutamate → 2-Oxoglutarate + L-Leucine  (cytosol)
   Genes: WP_039623640.1 or WP_039624149.1

12. 3-isopropylmalate dehydrogenase, EC 1.1.1.85
   3-Carboxy-2-hydroxy-4-methylpentanoate + NAD+ → 3-Carboxy-4-methyl-2-oxopentanoate + H+ + NADH  (cytosol)

13. 2-Oxo-4-methyl-3-carboxypentanoate decarboxylation, EC 1.1.1.85
   3-Carboxy-4-methyl-2-oxopentanoate + H+ → 4-Methyl-2-oxopentanoate + CO2  (cytosol)
   Genes: none (spontaneous)

14. 3-isopropylmalate dehydratase, EC 4.2.1.33
   3-Carboxy-2-hydroxy-4-methylpentanoate ⇌ 2-Isopropylmaleate + H2O  (cytosol)
   Genes: WP_039620931.1 and WP_039620933.1

15. L-threonine deaminase, EC 4.3.1.19
   L-Threonine → 2-Oxobutanoate + Ammonium  (cytosol)
   Genes: WP_039622084.1

16. 2-aceto-2-hydroxybutanoate synthase, EC 2.2.1.6
   2-Oxobutanoate + H+ + Pyruvate → (S)-2-Aceto-2-hydroxybutanoate + CO2  (cytosol)
   Genes: WP_039621020.1 and WP_039621023.1

17. Ketol-acid reductoisomerase (2-Acetolactate), EC 1.1.1.86
   (S)-2-Aceto-2-hydroxybutanoate + H+ + NADPH ⇌ (R)-2,3-Dihydroxy-3-methylpentanoate + NADP+  (cytosol)
   Genes: WP_039621025.1

18. Dihydroxy-acid dehydratase (2,3-dihydroxy-3-methylpentanoate), EC 4.2.1.9
   (R)-2,3-Dihydroxy-3-methylpentanoate → (S)-3-Methyl-2-oxopentanoate + H2O  (cytosol)
   Genes: WP_039620444.1

Genes: WP_039621020.1, WP_039621023.1, WP_039619801.1, WP_039624196.1, WP_039620444.1, WP_039622137.1, WP_039624160.1, WP_039623640.1, WP_039620931.1, WP_039620933.1, WP_039621110.1, WP_039621025.1, WP_039624149.1, WP_039622084.1

Subsystem: Valine, leucine, and isoleucine metabolism